Pathway: Citrate cycle (TCA cycle) - eko
KEGG pathway eko00020
Organism: eko
The steps and any description are KEGG's general ones. This genome's genes are matched to them by orthology.
Class: Metabolism > Carbohydrate metabolism

The citrate cycle (TCA cycle, Krebs cycle) is an important aerobic pathway for the final steps of the oxidation of carbohydrates and fatty acids. The cycle starts with acetyl-CoA, the activated form of acetate, derived from glycolysis and pyruvate oxidation for carbohydrates and from beta oxidation of fatty acids. The two-carbon acetyl group in acetyl-CoA is transferred to the four-carbon compound of oxaloacetate to form the six-carbon compound of citrate. In a series of reactions two carbons in citrate are oxidized to CO2 and the reaction pathway supplies NADH for use in the oxidative phosphorylation and other metabolic processes. The pathway also supplies important precursor metabolites including 2-oxoglutarate. At the end of the cycle the remaining four-carbon part is transformed back to oxaloacetate. According to the genome sequence data, many organisms seem to lack genes for the full cycle, but contain genes for specific segments.

Citrate cycle (TCA cycle, Krebs cycle) (module M00009, complete in this genome):
Step 1: Acetyl-CoA + Oxaloacetate <=> Citrate. Citrate + CoA <=> Acetyl-CoA + H2O + Oxaloacetate (R00351, EC 2.3.3.1, 2.3.3.5). Catalysed by citrate synthase: EKO11_3159; 2-methylcitrate synthase: EKO11_3509.
Step 2: Citrate <=> Isocitrate. Citrate <=> cis-Aconitate + H2O (R01325, EC 4.2.1.3). Catalysed by aconitate hydratase: EKO11_2575; aconitate hydratase 2 / 2-methylisocitrate dehydratase: EKO11_3798. Then: Isocitrate <=> cis-Aconitate + H2O (R01900, EC 4.2.1.3). Catalysed by aconitate hydratase: EKO11_2575; aconitate hydratase 2 / 2-methylisocitrate dehydratase: EKO11_3798. Alternatively: Citrate <=> Isocitrate (R01324, EC 4.2.1.3). Catalysed by aconitate hydratase: EKO11_2575; aconitate hydratase 2 / 2-methylisocitrate dehydratase: EKO11_3798.
Step 3: Isocitrate => 2-Oxoglutarate. Isocitrate + NADP+ <=> Oxalosuccinate + NADPH + H+ (R01899, EC 1.1.1.42). Catalysed by isocitrate dehydrogenase: EKO11_2698. Then: Oxalosuccinate <=> 2-Oxoglutarate + CO2 (R00268, EC 1.1.1.42). Catalysed by isocitrate dehydrogenase: EKO11_2698. Alternatively: Isocitrate + NADP+ <=> 2-Oxoglutarate + CO2 + NADPH + H+ (R00267, EC 1.1.1.42). Catalysed by isocitrate dehydrogenase: EKO11_2698.
Step 4: 2-Oxoglutarate + Enzyme N6-(lipoyl)lysine => [Dihydrolipoyllysine-residue succinyltransferase] S-succinyldihydrolipoyllysine. 2-Oxoglutarate + Thiamin diphosphate <=> 3-Carboxy-1-hydroxypropyl-ThPP + CO2 (R00621, EC 1.2.4.2). Catalysed by 2-oxoglutarate dehydrogenase E1 component: EKO11_3154. Then: 3-Carboxy-1-hydroxypropyl-ThPP + Enzyme N6-(lipoyl)lysine <=> [Dihydrolipoyllysine-residue succinyltransferase] S-succinyldihydrolipoyllysine + Thiamin diphosphate (R03316, EC 1.2.4.2). Catalysed by 2-oxoglutarate dehydrogenase E1 component: EKO11_3154. Alternatively: 2-Oxoglutarate + Enzyme N6-(lipoyl)lysine <=> [Dihydrolipoyllysine-residue succinyltransferase] S-succinyldihydrolipoyllysine + CO2 (R01700, EC 1.2.4.2). Catalysed by 2-oxoglutarate dehydrogenase E1 component: EKO11_3154.
Step 5: [Dihydrolipoyllysine-residue succinyltransferase] S-succinyldihydrolipoyllysine <=> Succinyl-CoA + Enzyme N6-(dihydrolipoyl)lysine. Succinyl-CoA + Enzyme N6-(dihydrolipoyl)lysine <=> CoA + [Dihydrolipoyllysine-residue succinyltransferase] S-succinyldihydrolipoyllysine (R02570, EC 2.3.1.61). Catalysed by 2-oxoglutarate dehydrogenase E2 component (dihydrolipoamide succinyltransferase): EKO11_3153.
Step 6: Enzyme N6-(dihydrolipoyl)lysine <=> Enzyme N6-(lipoyl)lysine. Enzyme N6-(dihydrolipoyl)lysine + NAD+ <=> Enzyme N6-(lipoyl)lysine + NADH + H+ (R07618, EC 1.8.1.4). Catalysed by dihydrolipoyl dehydrogenase: EKO11_3800.
Step 7: Succinyl-CoA <=> Succinate. ATP + Succinate + CoA <=> ADP + Orthophosphate + Succinyl-CoA (R00405, EC 6.2.1.5). Catalysed by succinyl-CoA synthetase alpha subunit: EKO11_3151; succinyl-CoA synthetase beta subunit: EKO11_3152.
Step 8: Succinate <=> Fumarate. Quinone + Succinate <=> Hydroquinone + Fumarate (R02164, EC 1.3.5.1). Catalysed by succinate dehydrogenase flavoprotein subunit: EKO11_3156; succinate dehydrogenase iron-sulfur subunit: EKO11_3155; succinate dehydrogenase cytochrome b subunit: EKO11_3158; succinate dehydrogenase membrane anchor subunit: EKO11_3157; succinate dehydrogenase flavoprotein subunit: EKO11_4159; succinate dehydrogenase iron-sulfur subunit: EKO11_4160; succinate dehydrogenase subunit C: EKO11_4161; succinate dehydrogenase subunit D: EKO11_4162.
Step 9: Fumarate <=> (S)-Malate. (S)-Malate <=> Fumarate + H2O (R01082, EC 4.2.1.2). Catalysed by fumarate hydratase D: EKO11_2100; fumarate hydratase, class I: EKO11_2165, EKO11_4197; fumarate hydratase, class II: EKO11_2166; fumarate hydratase E: EKO11_0797.
Step 10: (S)-Malate => Oxaloacetate. (S)-Malate + NAD+ <=> Oxaloacetate + NADH + H+ (R00342, EC 1.1.1.37). Catalysed by malate dehydrogenase: EKO11_0488. Alternatively: (S)-Malate + Quinone <=> Oxaloacetate + Hydroquinone (R00361, EC 1.1.5.4). Catalysed by malate dehydrogenase (quinone): EKO11_1545.

Pyruvate oxidation, pyruvate => acetyl-CoA (module M00307, complete in this genome):
Step 1: Pyruvate + Thiamin diphosphate => 2-(alpha-Hydroxyethyl)thiamine diphosphate. Pyruvate + Thiamin diphosphate <=> 2-(alpha-Hydroxyethyl)thiamine diphosphate + CO2 (R00014, EC 1.2.4.1). Catalysed by pyruvate dehydrogenase E1 component: EKO11_3802.
Step 2: 2-(alpha-Hydroxyethyl)thiamine diphosphate + Enzyme N6-(lipoyl)lysine <=> [Dihydrolipoyllysine-residue acetyltransferase] S-acetyldihydrolipoyllysine + Thiamin diphosphate (R03270, EC 1.2.4.1). Catalysed by pyruvate dehydrogenase E1 component: EKO11_3802.
Step 3: [Dihydrolipoyllysine-residue acetyltransferase] S-acetyldihydrolipoyllysine <=> Acetyl-CoA + Enzyme N6-(dihydrolipoyl)lysine. Acetyl-CoA + Enzyme N6-(dihydrolipoyl)lysine <=> CoA + [Dihydrolipoyllysine-residue acetyltransferase] S-acetyldihydrolipoyllysine (R02569, EC 2.3.1.12). Catalysed by pyruvate dehydrogenase E2 component (dihydrolipoyllysine-residue acetyltransferase): EKO11_3801.
- Alternative to steps 1-3: Pyruvate => Acetyl-CoA. Pyruvate + CoA + NAD+ <=> Acetyl-CoA + CO2 + NADH + H+ (R00209, EC 1.2.1.104). Catalysed by pyruvate dehydrogenase E1 component: EKO11_3802; dihydrolipoyl dehydrogenase: EKO11_3800; pyruvate dehydrogenase E2 component (dihydrolipoyllysine-residue acetyltransferase): EKO11_3801. Alternatively: 2 Reduced ferredoxin + Acetyl-CoA + CO2 + 2 H+ <=> 2 Oxidized ferredoxin + Pyruvate + CoA (R01196, EC 1.2.7.1). Catalysed by pyruvate-ferredoxin/flavodoxin oxidoreductase: EKO11_2436. Alternatively: Pyruvate + CoA + Oxidized flavodoxin <=> Acetyl-CoA + CO2 + Reduced flavodoxin (R10866, EC 1.2.8.1). Catalysed by pyruvate-ferredoxin/flavodoxin oxidoreductase: EKO11_2436.
Step 4: Enzyme N6-(dihydrolipoyl)lysine <=> Enzyme N6-(lipoyl)lysine. Reaction R07618 (EKO11_3800), as in step 6 of module M00009.

Further reactions:
- Oxaloacetate => Phosphoenolpyruvate. ATP + Oxaloacetate <=> ADP + Phosphoenolpyruvate + CO2 (R00341, EC 4.1.1.49). Catalysed by phosphoenolpyruvate carboxykinase (ATP): EKO11_0342.

Compounds on the reference map, across all species:
Pyruvate; Acetyl-CoA; 2-Oxoglutarate; Oxaloacetate; Succinate; Thiamin diphosphate; Phosphoenolpyruvate; Succinyl-CoA; Fumarate; (S)-Malate; Citrate; Isocitrate; cis-Aconitate; 2-(alpha-Hydroxyethyl)thiamine diphosphate; Oxalosuccinate; 3-Carboxy-1-hydroxypropyl-ThPP; Enzyme N6-(lipoyl)lysine; Enzyme N6-(dihydrolipoyl)lysine; [Dihydrolipoyllysine-residue succinyltransferase] S-succinyldihydrolipoyllysine; [Dihydrolipoyllysine-residue acetyltransferase] S-acetyldihydrolipoyllysine

Modules complete in this genome:
- Citrate cycle, first carbon oxidation, oxaloacetate => 2-oxoglutarate (M00010)
- Citrate cycle, second carbon oxidation, 2-oxoglutarate => oxaloacetate (M00011)
- Gluconeogenesis, oxaloacetate => fructose-6P (M00003)
- Citrate cycle (TCA cycle, Krebs cycle) (M00009)
- Pyruvate oxidation, pyruvate => acetyl-CoA (M00307)
- Methylcitrate cycle (M00982)

Related pathways:
- Glycolysis / Gluconeogenesis; Ascorbate and aldarate metabolism; Fatty acid biosynthesis; Fatty acid degradation; Oxidative phosphorylation; Arginine biosynthesis; Alanine, aspartate and glutamate metabolism; Valine, leucine and isoleucine degradation; Tyrosine metabolism; D-Amino acid metabolism; Glyoxylate and dicarboxylate metabolism
